Organism: Cellulomonas xylanilytica. Proteins placed by automatic annotation (unreviewed entries).

Other members. Genes: CXY01_40250 (A0A510VEE6)

Pathway: xylan degradation (glycan degradation) in Cellulomonas xylanilytica.
